7-cyano-7-deazaguanine biosynthesis in Halalkalibacterium halodurans C-125

Class: Purine metabolism. Proteins placed by automatic annotation (unreviewed entries).

Member: 6-carboxytetrahydropterin synthase (EC 4.1.2.50). Genes: BH2243 (Q9KAP4)
  7,8-dihydroneopterin 3'-triphosphate + H2O = 6-carboxy-5,6,7,8-tetrahydropterin + triphosphate + acetaldehyde + 2 H(+) [RHEA:27966]
Member: 7-carboxy-7-deazaguanine synthase (EC 4.3.99.3). Genes: queE (BH2242, Q9KAP5)
  6-carboxy-5,6,7,8-tetrahydropterin + H(+) = 7-carboxy-7-carbaguanine + NH4(+) [RHEA:27974]
